Valine, leucine and isoleucine biosynthesis - Dyella jiangningensis
KEGG pathway dji00290
Organism: Dyella jiangningensis (Prokaryotes > Bacteria > other Gammaproteobacteria > Dyella)
Genes are placed on KEGG's reference pathway by orthology. The organism may not use every step.
Class: Metabolism > Amino acid metabolism

[Valine/isoleucine biosynthesis, pyruvate => valine / 2-oxobutanoate => isoleucine (module M00019, complete in this genome)]
Step 1: Pyruvate => (S)-2-Acetolactate. (S)-2-Acetolactate + CO2 <=> 2 Pyruvate (R00226, EC 2.2.1.6). Catalysed by acetolactate synthase I/II/III large subunit: CH75_09645, CH75_21130, CH75_10605; acetolactate synthase I/III small subunit: CH75_21125.
Step 2: (S)-2-Acetolactate <=> 3-Hydroxy-3-methyl-2-oxobutanoic acid (R05071, EC 1.1.1.86). Catalysed by ketol-acid reductoisomerase: CH75_21135.
Step 3: 3-Hydroxy-3-methyl-2-oxobutanoic acid <=> (R)-2,3-Dihydroxy-3-methylbutanoate. (R)-2,3-Dihydroxy-3-methylbutanoate + NADP+ <=> 3-Hydroxy-3-methyl-2-oxobutanoic acid + NADPH + H+ (R04440, EC 1.1.1.86). Catalysed by ketol-acid reductoisomerase: CH75_21135.
* Alternative to steps 2-3: (S)-2-Acetolactate => (R)-2,3-Dihydroxy-3-methylbutanoate. (R)-2,3-Dihydroxy-3-methylbutanoate + NADP+ <=> (S)-2-Acetolactate + NADPH + H+ (R04439, EC 1.1.1.86). Catalysed by ketol-acid reductoisomerase: CH75_21135.
Step 4: (R)-2,3-Dihydroxy-3-methylbutanoate => 3-Methyl-2-oxobutanoic acid. (R)-2,3-Dihydroxy-3-methylbutanoate <=> 3-Methyl-2-oxobutanoic acid + H2O (R04441, EC 4.2.1.9). Catalysed by dihydroxy-acid dehydratase: CH75_21140.
Step 5: 3-Methyl-2-oxobutanoic acid => L-Valine. L-Valine + 2-Oxoglutarate <=> 3-Methyl-2-oxobutanoic acid + L-Glutamate (R01214, EC 2.6.1.42). Catalysed by branched-chain amino acid aminotransferase: CH75_00400, CH75_23485, CH75_21160.
Step 6: New starting compound: 2-Oxobutanoate => (S)-2-Aceto-2-hydroxybutanoate. Pyruvate + 2-Oxobutanoate <=> (S)-2-Aceto-2-hydroxybutanoate + CO2 (R08648, EC 2.2.1.6). Catalysed by acetolactate synthase I/II/III large subunit: CH75_09645, CH75_21130, CH75_10605; acetolactate synthase I/III small subunit: CH75_21125.
Step 7: (S)-2-Aceto-2-hydroxybutanoate <=> (R)-3-Hydroxy-3-methyl-2-oxopentanoate (R05069, EC 1.1.1.86). Catalysed by ketol-acid reductoisomerase: CH75_21135.
Step 8: (R)-3-Hydroxy-3-methyl-2-oxopentanoate <=> (R)-2,3-Dihydroxy-3-methylpentanoate. (R)-2,3-Dihydroxy-3-methylpentanoate + NADP+ <=> (R)-3-Hydroxy-3-methyl-2-oxopentanoate + NADPH + H+ (R05068, EC 1.1.1.86). Catalysed by ketol-acid reductoisomerase: CH75_21135.
Step 9: (R)-2,3-Dihydroxy-3-methylpentanoate => (S)-3-Methyl-2-oxopentanoic acid. (R)-2,3-Dihydroxy-3-methylpentanoate <=> (S)-3-Methyl-2-oxopentanoic acid + H2O (R05070, EC 4.2.1.9). Catalysed by dihydroxy-acid dehydratase: CH75_21140.
Step 10: (S)-3-Methyl-2-oxopentanoic acid => L-Isoleucine. L-Isoleucine + 2-Oxoglutarate <=> (S)-3-Methyl-2-oxopentanoic acid + L-Glutamate (R02199, EC 2.6.1.42). Catalysed by branched-chain amino acid aminotransferase: CH75_00400, CH75_23485, CH75_21160.

[Leucine biosynthesis, 2-oxoisovalerate => 2-oxoisocaproate (module M00432, complete in this genome)]
Step 1: 3-Methyl-2-oxobutanoic acid + Acetyl-CoA => alpha-Isopropylmalate. alpha-Isopropylmalate + CoA <=> Acetyl-CoA + 3-Methyl-2-oxobutanoic acid + H2O (R01213, EC 2.3.3.13). Catalysed by 2-isopropylmalate synthase: CH75_21165.
Step 2: alpha-Isopropylmalate <=> (2R,3S)-3-Isopropylmalate. alpha-Isopropylmalate <=> 2-Isopropylmaleate + H2O (R03968, EC 4.2.1.33). Catalysed by 3-isopropylmalate/(R)-2-methylmalate dehydratase large subunit: CH75_21155; 3-isopropylmalate/(R)-2-methylmalate dehydratase small subunit: CH75_21150. Then: (2R,3S)-3-Isopropylmalate <=> 2-Isopropylmaleate + H2O (R04001, EC 4.2.1.33). Catalysed by 3-isopropylmalate/(R)-2-methylmalate dehydratase large subunit: CH75_21155; 3-isopropylmalate/(R)-2-methylmalate dehydratase small subunit: CH75_21150.
Step 3: (2R,3S)-3-Isopropylmalate => 4-Methyl-2-oxopentanoate. (2R,3S)-3-Isopropylmalate + NAD+ <=> (2S)-2-Isopropyl-3-oxosuccinate + NADH + H+ (R04426, EC 1.1.1.85). Catalysed by 3-isopropylmalate dehydrogenase: CH75_21145. Then: 4-Methyl-2-oxopentanoate + CO2 <=> (2S)-2-Isopropyl-3-oxosuccinate (R01652). Non-enzymatic.

[Isoleucine biosynthesis, pyruvate => 2-oxobutanoate (module M00535, partly present)]
Step 1: Pyruvate => (R)-2-Methylmalate. Reaction R07399. No gene is listed for this step.
Step 2: (R)-2-Methylmalate => 2-Methylmaleate. (R)-2-Methylmalate <=> 2-Methylmaleate + H2O (R03896, EC 4.2.1.35). Catalysed by 3-isopropylmalate/(R)-2-methylmalate dehydratase large subunit: CH75_21155; 3-isopropylmalate/(R)-2-methylmalate dehydratase small subunit: CH75_21150.
Step 3: 2-Methylmaleate => D-erythro-3-Methylmalate. 2-Methylmaleate + H2O <=> D-erythro-3-Methylmalate (R03898, EC 4.2.1.35). Catalysed by 3-isopropylmalate/(R)-2-methylmalate dehydratase large subunit: CH75_21155; 3-isopropylmalate/(R)-2-methylmalate dehydratase small subunit: CH75_21150.
Step 4: D-erythro-3-Methylmalate => 2-Oxobutanoate. 2-Oxobutanoate + CO2 + NADH + H+ <=> D-erythro-3-Methylmalate + NAD+ (R00994, EC 1.1.1.85). Catalysed by 3-isopropylmalate dehydrogenase: CH75_21145.

[Further reactions]
* L-Threonine => 2-Oxobutanoate. L-Threonine <=> 2-Oxobutanoate + Ammonia (R00996, EC 4.3.1.19). Catalysed by threonine dehydratase: CH75_20990, CH75_21120.
* 3-Methyl-2-oxobutanoic acid <=> L-Valine. L-Valine + Pyruvate <=> 3-Methyl-2-oxobutanoic acid + L-Alanine (R01215, EC 2.6.1.66). Catalysed by alanine-synthesizing transaminase: CH75_17695.
* 3-Methyl-2-oxobutanoic acid => L-Valine. L-Valine + H2O + NAD+ <=> 3-Methyl-2-oxobutanoic acid + Ammonia + NADH + H+ (R01434, EC 1.4.1.9). Catalysed by leucine dehydrogenase: CH75_13780.
* (S)-3-Methyl-2-oxopentanoic acid => L-Isoleucine. L-Isoleucine + NAD+ + H2O <=> (S)-3-Methyl-2-oxopentanoic acid + Ammonia + NADH + H+ (R02196, EC 1.4.1.9). Catalysed by leucine dehydrogenase: CH75_13780.
* L-Leucine <=> 4-Methyl-2-oxopentanoate. L-Leucine + H2O + NAD+ <=> 4-Methyl-2-oxopentanoate + Ammonia + NADH + H+ (R01088, EC 1.4.1.9). Catalysed by leucine dehydrogenase: CH75_13780.
* L-Leucine <=> 4-Methyl-2-oxopentanoate. L-Leucine + 2-Oxoglutarate <=> 4-Methyl-2-oxopentanoate + L-Glutamate (R01090, EC 2.6.1.42). Catalysed by branched-chain amino acid aminotransferase: CH75_00400, CH75_23485, CH75_21160.

[Compounds on the reference map, across all species]
Pyruvate; Acetyl-CoA; 2-Oxobutanoate; L-Leucine; 3-Methyl-2-oxobutanoic acid; L-Valine; L-Threonine; 4-Methyl-2-oxopentanoate; L-Isoleucine; (S)-3-Methyl-2-oxopentanoic acid; 2-Methylmaleate; alpha-Isopropylmalate; (R)-2-Methylmalate; 2-Isopropylmaleate; 3-Hydroxy-3-methyl-2-oxobutanoic acid; (2S)-2-Isopropyl-3-oxosuccinate; (R)-2,3-Dihydroxy-3-methylbutanoate; (2R,3S)-3-Isopropylmalate; (S)-2-Aceto-2-hydroxybutanoate; (R)-2,3-Dihydroxy-3-methylpentanoate; (S)-2-Acetolactate; D-erythro-3-Methylmalate; (R)-3-Hydroxy-3-methyl-2-oxopentanoate

[Modules complete in this genome]
* Valine/isoleucine biosynthesis, pyruvate => valine / 2-oxobutanoate => isoleucine (M00019)
* Isoleucine biosynthesis, threonine => 2-oxobutanoate => isoleucine (M00570)
* Leucine biosynthesis, 2-oxoisovalerate => 2-oxoisocaproate (M00432)

[Related pathways]
* Glycine, serine and threonine metabolism; Valine, leucine and isoleucine degradation; Pyruvate metabolism
